Organism: Mus musculus (translated from human by orthology)
Modification: phosphorylation
Evidence: text mining, prediction, high-throughput screens or automatic expansion of pathway diagrams; not curated as such by hand; the effect may be indirect

Proteins and sites reported downstream:
Pcna: Tyr211 [Sparser; PMID 23542172]

Upstream protein: Pik3ip1
Protein name: Phosphoinositide-3-kinase-interacting protein 1